Type X secretion system in Dechloromonas denitrificans G6

Genome GCF_020510645.1 (Betaproteobacteria); 1 of 6 orthologous groups present.

- ChiX, Type X secretion system peptidoglycan hydrolase component ChiX (COG6078): KI615_RS13085 (WP_226470934.1, 281 aa)
Not found in this genome: ChiW (COG6077), ChiY (COG6079), ChiZ (COG6080), LydA (COG6081), ZliS (COG3926)
